EMBL GEMs Thermodesulfatator autotrophicus S606: Methionine Metabolism
Organism: Thermodesulfatator autotrophicus S606
6 reactions and 4 genes.
The model file names no subsystems; reactions are grouped by the subsystem or pathway that their identifiers have in BiGG, VMH, KEGG or MetaCyc, so a group may be only a fragment of its pathway.

- S-Adenosyl-L-homocysteine + H2O <-> Adenosine + L-Homocysteine in the cytosol. Adenosylhomocysteinase (EC 3.3.1.1), encoded by WP_068543003.1.
- 5-Methyltetrahydrofolate + L-Homocysteine -> H+ + L-Methionine + 5,6,7,8-Tetrahydrofolate in the cytosol. Methionine synthase (EC 2.1.1.13), no gene assigned.
- ATP + H2O + L-Methionine -> S-Adenosyl-L-methionine + Phosphate + Diphosphate in the cytosol. Methionine adenosyltransferase (EC 2.5.1.6), encoded by WP_068542292.1 or WP_068543001.1 or WP_068543716.1.
- S-Adenosyl-L-methionine + Cytosine <-> S-Adenosyl-L-homocysteine + H+ + 5-Methylcytosine in the cytosol. Cytosine 5 methyltransferase (EC 2.1.1.37), no gene assigned.
- Hydrogen peroxide + L-Methionine -> H2O + L-Methionine Sulfoxide in the cytosol. Methionine oxidation (spontaneous), spontaneous (no gene).
- L-Methionine Sulfoxide + Reduced thioredoxin -> H2O + L-Methionine + Oxidized thioredoxin in the cytosol. L-methionine-S-oxide reductase (EC 1.8.4.14), no gene assigned.

Genes: WP_068543003.1, WP_068542292.1, WP_068543001.1, WP_068543716.1